Pathway: Tyrosine metabolism - Mauremys reevesii (Reeves's turtle)
KEGG pathway mrv00350
Organism: Mauremys reevesii (Reeves's turtle) (Eukaryotes > Animals > Reptiles > Testudines)
Derived from the reference map by orthology, which does not show that the pathway is active here.
Class: Metabolism > Amino acid metabolism

Tyrosine degradation, tyrosine => homogentisate (module M00044, complete in this genome):
(1) L-Tyrosine => 3-(4-Hydroxyphenyl)pyruvate. L-Tyrosine + 2-Oxoglutarate <=> 3-(4-Hydroxyphenyl)pyruvate + L-Glutamate (R00734, EC 2.6.1.1, 2.6.1.5). Catalysed by tyrosine aminotransferase: TAT (120384266); aspartate aminotransferase, cytoplasmic: GOT1 (120368638), GOT1L1 (120396430); aspartate aminotransferase, mitochondrial: GOT2 (120384627). Alternatively: L-Tyrosine + H2O + Oxygen <=> 3-(4-Hydroxyphenyl)pyruvate + Ammonia + Hydrogen peroxide (R00729, EC 1.4.3.2). Catalysed by L-amino-acid oxidase: 120383048, 120394231.
(2) 3-(4-Hydroxyphenyl)pyruvate => Homogentisate. 3-(4-Hydroxyphenyl)pyruvate + Oxygen <=> Homogentisate + CO2 (R02521, EC 1.13.11.27). Catalysed by 4-hydroxyphenylpyruvate dioxygenase: HPD (120386472).
(3) Homogentisate => 4-Maleylacetoacetate. Homogentisate + Oxygen <=> 4-Maleylacetoacetate (R02519, EC 1.13.11.5). Catalysed by homogentisate 1,2-dioxygenase: HGD (120400347).
(4) 4-Maleylacetoacetate <=> 4-Fumarylacetoacetate (R03181, EC 5.2.1.2). Catalysed by maleylacetoacetate isomerase: GSTZ1 (120403884).
(5) 4-Fumarylacetoacetate => Acetoacetate + Fumarate. Acetoacetate + Fumarate <=> 4-Fumarylacetoacetate + H2O (R01364, EC 3.7.1.2). Catalysed by fumarylacetoacetase: FAH (120374101).

Thyroid hormone biosynthesis, tyrosine => triiodothyronine/thyroxine (module M00043, complete in this genome):
(1) L-Tyrosine => 3-Iodo-L-tyrosine. Hydroiodic acid + 3-Iodo-L-tyrosine <=> Iodine + L-Tyrosine (R03539, EC 1.11.1.8). Catalysed by thyroid peroxidase: TPO (120401415).
(2) 3-Iodo-L-tyrosine => 3,5-Diiodo-L-tyrosine. Hydroiodic acid + 3,5-Diiodo-L-tyrosine <=> 3-Iodo-L-tyrosine + Iodine (R03973, EC 1.11.1.8). Catalysed by thyroid peroxidase: TPO.
(3) 3,5-Diiodo-L-tyrosine => Triiodothyronine. 3-Iodo-L-tyrosine + 3,5-Diiodo-L-tyrosine + Hydrogen peroxide <=> Triiodothyronine + Dehydroalanine + 2 H2O (R03953, EC 1.11.1.8). Catalysed by thyroid peroxidase: TPO.
(4) From the product of step 2: 3,5-Diiodo-L-tyrosine => Thyroxine. 2 3,5-Diiodo-L-tyrosine + Hydrogen peroxide <=> Thyroxine + Dehydroalanine + 2 H2O (R03208, EC 1.11.1.8). Catalysed by thyroid peroxidase: TPO.

Catecholamine biosynthesis, tyrosine => dopamine => noradrenaline => adrenaline (module M00042, complete in this genome):
(1) L-Tyrosine => 3,4-Dihydroxy-L-phenylalanine. L-Tyrosine + Oxygen <=> 3,4-Dihydroxy-L-phenylalanine + H2O (R00731, EC 1.14.18.1). Catalysed by tyrosinase: TYR (120383812).
(2) 3,4-Dihydroxy-L-phenylalanine => Dopamine. 3,4-Dihydroxy-L-phenylalanine <=> Dopamine + CO2 (R02080, EC 4.1.1.28). Catalysed by aromatic-L-amino-acid/L-tryptophan decarboxylase: DDC (120398142).
(3) Dopamine => L-Noradrenaline. Dopamine + 2 Ascorbate + Oxygen <=> L-Noradrenaline + 2 Monodehydroascorbate + H2O (R02535, EC 1.14.17.1). Catalysed by dopamine beta-monooxygenase: DBH (120386832).
(4) L-Noradrenaline => L-Adrenaline. S-Adenosyl-L-methionine + L-Noradrenaline <=> S-Adenosyl-L-homocysteine + L-Adrenaline (R02533, EC 2.1.1.28). Catalysed by phenylethanolamine N-methyltransferase: PNMT (120392099).

Further reactions:
3,4-Dihydroxyphenylacetate => Homovanillate. S-Adenosyl-L-methionine + 3,4-Dihydroxyphenylacetate <=> S-Adenosyl-L-homocysteine + Homovanillate (R03304, EC 2.1.1.6). Catalysed by catechol O-methyltransferase: COMT (120386505), LOC120402049 (120402049).
L-Dopachrome <=> 5,6-Dihydroxyindole-2-carboxylate (R03673, EC 5.3.3.12). Catalysed by dopachrome tautomerase: DCT (120373338).
5,6-Dihydroxyindole-2-carboxylate => 5,6-Indolequinone-2-carboxylic acid. 2 5,6-Dihydroxyindole-2-carboxylate + Oxygen <=> 2 5,6-Indolequinone-2-carboxylic acid + 2 H2O (R08965, EC 1.14.18.-). Catalysed by tyrosinase-related protein 1: TYRP1 (120407937).
5,6-Dihydroxyindole => Indole-5,6-quinone. 2 5,6-Dihydroxyindole + Oxygen <=> 2 Indole-5,6-quinone + 2 H2O (R04884, EC 1.14.18.1). Catalysed by tyrosinase: TYR.
L-Tyrosine => Tyramine. L-Tyrosine <=> Tyramine + CO2 (R00736, EC 4.1.1.28). Catalysed by aromatic-L-amino-acid/L-tryptophan decarboxylase: DDC.
Tyramine => 4-Hydroxyphenylacetaldehyde. Tyramine + H2O + Oxygen <=> 4-Hydroxyphenylacetaldehyde + Ammonia + Hydrogen peroxide (R02382, EC 1.4.3.21, 1.4.3.4). Catalysed by monoamine oxidase: 120389361, 120395245; primary-amine oxidase: AOC3 (120392047), LOC120392048 (120392048).
3-Fumarylpyruvate => Pyruvate + Fumarate. 3-Fumarylpyruvate + H2O <=> Fumarate + Pyruvate (R01085, EC 3.7.1.5). Catalysed by acylpyruvate hydrolase: FAHD1 (120373585).
Gentisate aldehyde => 2,5-Dihydroxybenzoate. 2,5-Dihydroxybenzoate + Hydrogen peroxide <=> Gentisate aldehyde + Oxygen + H2O (R02657, EC 1.2.3.1). Catalysed by aldehyde oxidase: LOC120374990 (120374990), LOC120375097 (120375097).
L-Tyrosine => Dopaquinone. 3,4-Dihydroxy-L-phenylalanine + L-Tyrosine + Oxygen <=> Dopaquinone + 3,4-Dihydroxy-L-phenylalanine + H2O (R02078, EC 1.14.18.1). Catalysed by tyrosinase: TYR.
3-(4-Hydroxyphenyl)pyruvate <=> 2-Hydroxy-3-(4-hydroxyphenyl)propenoate (R03342, EC 5.3.2.1). Catalysed by phenylpyruvate tautomerase: 120385975, 120385976.
Dopamine => 3,4-Dihydroxyphenylacetaldehyde. Dopamine + H2O + Oxygen <=> 3,4-Dihydroxyphenylacetaldehyde + Ammonia + Hydrogen peroxide (R04300, EC 1.4.3.21, 1.4.3.4). Catalysed by monoamine oxidase: 120389361, 120395245; primary-amine oxidase: AOC3, LOC120392048.
Dopamine => 3-Methoxytyramine. S-Adenosyl-L-methionine + Dopamine <=> S-Adenosyl-L-homocysteine + 3-Methoxytyramine (R04301, EC 2.1.1.6). Catalysed by catechol O-methyltransferase: COMT, LOC120402049.
3-Methoxytyramine => 3-Methoxy-4-hydroxyphenylacetaldehyde. 3-Methoxytyramine + H2O + Oxygen <=> 3-Methoxy-4-hydroxyphenylacetaldehyde + Hydrogen peroxide + Ammonia (R04890, EC 1.4.3.4). Catalysed by monoamine oxidase: 120389361, 120395245.
L-Noradrenaline => 3,4-Dihydroxymandelaldehyde. L-Noradrenaline + H2O + Oxygen <=> 3,4-Dihydroxymandelaldehyde + Ammonia + Hydrogen peroxide (R02532, EC 1.4.3.4). Catalysed by monoamine oxidase: 120389361, 120395245.
3,4-Dihydroxymandelate <=> 3-Methoxy-4-hydroxymandelate. S-Adenosyl-L-methionine + 3,4-Dihydroxymandelate <=> S-Adenosyl-L-homocysteine + 3-Methoxy-4-hydroxymandelate (R04887, EC 2.1.1.6). Catalysed by catechol O-methyltransferase: COMT, LOC120402049.
L-Noradrenaline => L-Normetanephrine. S-Adenosyl-L-methionine + L-Noradrenaline <=> S-Adenosyl-L-homocysteine + L-Normetanephrine (R02534, EC 2.1.1.6). Catalysed by catechol O-methyltransferase: COMT, LOC120402049.
L-Normetanephrine => 3-Methoxy-4-hydroxyphenylglycolaldehyde. L-Normetanephrine + H2O + Oxygen <=> 3-Methoxy-4-hydroxyphenylglycolaldehyde + Ammonia + Hydrogen peroxide (R04893, EC 1.4.3.4). Catalysed by monoamine oxidase: 120389361, 120395245.
L-Adrenaline => 3,4-Dihydroxymandelaldehyde. L-Adrenaline + H2O + Oxygen <=> 3,4-Dihydroxymandelaldehyde + Methylamine + Hydrogen peroxide (R02919, EC 1.4.3.4). Catalysed by monoamine oxidase: 120389361, 120395245.
L-Adrenaline => L-Metanephrine. S-Adenosyl-L-methionine + L-Adrenaline <=> S-Adenosyl-L-homocysteine + L-Metanephrine (R02920, EC 2.1.1.6). Catalysed by catechol O-methyltransferase: COMT, LOC120402049.
L-Metanephrine => 3-Methoxy-4-hydroxyphenylglycolaldehyde. L-Metanephrine + H2O + Oxygen <=> 3-Methoxy-4-hydroxyphenylglycolaldehyde + Hydrogen peroxide + Methylamine (R04894, EC 1.4.3.4). Catalysed by monoamine oxidase: 120389361, 120395245.
3,4-Dihydroxyphenylethyleneglycol <=> 3,4-Dihydroxymandelaldehyde. 3,4-Dihydroxyphenylethyleneglycol + NAD+ <=> 3,4-Dihydroxymandelaldehyde + NADH + H+ (R04880, EC 1.1.1.1). Catalysed by S-(hydroxymethyl)glutathione dehydrogenase / alcohol dehydrogenase: 120406146; alcohol dehydrogenase 1/7: 120405725; alcohol dehydrogenase 4: 120406147.
3,4-Dihydroxyphenylethyleneglycol => 3-Methoxy-4-hydroxyphenylethyleneglycol. S-Adenosyl-L-methionine + 3,4-Dihydroxyphenylethyleneglycol <=> S-Adenosyl-L-homocysteine + 3-Methoxy-4-hydroxyphenylethyleneglycol (R04881, EC 2.1.1.6). Catalysed by catechol O-methyltransferase: COMT, LOC120402049.

Modules complete in this genome:
Thyroid hormone biosynthesis, tyrosine => triiodothyronine/thyroxine (M00043)
Catecholamine biosynthesis, tyrosine => dopamine => noradrenaline => adrenaline (M00042)
Tyrosine degradation, tyrosine => homogentisate (M00044)
